Sulfur metabolism in Vibrio anguillarum 775
Subsystem of EMBL GEMs Vibrio anguillarum 775, a genome-scale metabolic model of Vibrio anguillarum 775. It holds 3 reactions and 3 genes.
The model file names no subsystems; reactions are grouped by the subsystem or pathway that their identifiers have in BiGG, VMH, KEGG or MetaCyc, so a group may be only a fragment of its pathway.

reaction | equation | compartment | EC | gene rule | PMID
FDMOtau: FMNH2 dependent monooxygenase | Reduced FMN + O2 + Taurine -> Aminoacetaldehyde + FMN + H+ + H2O + Sulfite | cytosol | - | - | -
ALDD31: Aminoacetaldehyde oxidation | Aminoacetaldehyde + H2O + NAD+ -> Glycine + 2 H+ + NADH | cytosol | - | WP_013856866.1 | -
SULRi: Sulfite reductase (NADPH2) | 5 H+ + 3 NADPH + Sulfite -> 3 H2O + Hydrogen sulfide + 3 NADP+ | cytosol | 1.8.1.2 | WP_013857905.1 and WP_013857906.1 | -